Quorum sensing - Brucella anthropi OAB
KEGG pathway oah02024
Organism: Brucella anthropi OAB (Prokaryotes > Bacteria > Alphaproteobacteria > Brucella)
The steps and any description are KEGG's general ones. This genome's genes are matched to them by orthology.
Class: Cellular Processes > Cellular community - prokaryotes

Quorum sensing (QS) is a regulatory system that allows bacteria to share information about cell density and adjust gene expression accordingly. All QS bacteria produce and release chemical signal molecules called autoinducers (AIs) that increase in concentration as a function of cell density. The most commonly studied AIs belong to one of the following three categories: acylated homoserine lactones, also referred to as AI-1, used by Gram-negative bacteria; peptide signals, used by Gram-positive bacteria; and AI-2, used by both Gram-negative and Gram-positive bacteria. QS can be divided into at least 4 steps: production of AIs by the bacterial cell; release of AIs, either actively or passively, into the surrounding environment; recognition of AIs by specific receptors; and leading to changes in gene regulation once they exceed a threshold concentration. The processes controlled by QS include virulence, competence, conjugation, antibiotic production, motility, sporulation, and biofilm formation.

## Interactions and regulation (reference wiring, genes placed by orthology)
- DR92_3237 [qseC]/DR92_2469 [qseC] activates DR92_3236 [qseB]/DR92_2468 [qseB] and DR92_2712 [kdpE] by phosphorylation.
- Succinate semialdehyde inhibits DR92_831 [blcR].

## Genes
- hfq (DR92_1712): RNA chaperone Hfq [K03666]
- DR92_1588: 3-deoxy-7-phosphoheptulonate synthase [K01626; EC 2.5.1.54]
- DR92_1304: phenazine biosynthesis , PhzF family protein [K06998; EC 5.3.3.17]
- DR92_3237: his Kinase A domain protein [K07645; EC 2.7.13.3]
- DR92_2469: HAMP domain protein [K07645; EC 2.7.13.3]
- DR92_3236: hypothetical protein [K07666]
- DR92_2468: hypothetical protein [K07666]
- DR92_2712: hypothetical protein [K07667]
- trbB (DR92_3280): P-type conjugative transfer ATPase TrbB [K20527; EC 7.4.2.8]
- DR92_3279: trbC/VIRB2 family protein [K20528]
- DR92_3278: type IV secretory pathway, VirB3-like family protein [K20529]
- DR92_3277: cagE, TrbE, VirB , component of type IV transporter system family protein [K20530; EC 7.4.2.8]
- trbJ (DR92_3276): P-type conjugative transfer protein TrbJ [K20266]
- trbL (DR92_3274): P-type conjugative transfer protein TrbL [K07344]
- DR92_3273: virB8 family protein [K20531]
- trbG (DR92_3272): P-type conjugative transfer protein TrbG [K20532]
- DR92_3271: bacterial conjugation TrbI-like family protein [K20533]
- DR92_4020: bacterial extracellular solute-binding family protein [K02055]
- DR92_4098: bacterial extracellular solute-binding family protein [K02055]
- DR92_2775: bacterial extracellular solute-binding family protein [K02055]
- DR92_3758: bacterial extracellular solute-binding family protein [K02055]
- DR92_3812: bacterial extracellular solute-binding family protein [K02055]
- DR92_2909: bacterial extracellular solute-binding family protein [K02055]
- DR92_3151: Tat (twin-arginine translocation) pathway signal sequence domain protein [K02055]
- DR92_4018: binding--dependent transport system inner membrane component family protein [K02053]
- DR92_4101: binding--dependent transport system inner membrane component family protein [K02053]
- DR92_2778: binding--dependent transport system inner membrane component family protein [K02053]
- DR92_3755: binding--dependent transport system inner membrane component family protein [K02053]
- DR92_3808: binding--dependent transport system inner membrane component family protein [K02053]
- DR92_2907: binding--dependent transport system inner membrane component family protein [K02053]
- DR92_3148: binding--dependent transport system inner membrane component family protein [K02053]
- DR92_2787: binding--dependent transport system inner membrane component family protein [K02053]
- DR92_4019: binding--dependent transport system inner membrane component family protein [K02054]
- DR92_4100: binding--dependent transport system inner membrane component family protein [K02054]
- DR92_2777: binding--dependent transport system inner membrane component family protein [K02054]
- DR92_3756: binding--dependent transport system inner membrane component family protein [K02054]
- DR92_3807: binding--dependent transport system inner membrane component family protein [K02054]
- DR92_2908: binding--dependent transport system inner membrane component family protein [K02054]
- DR92_3149: binding--dependent transport system inner membrane component family protein [K02054]
- DR92_2788: binding--dependent transport system inner membrane component family protein [K02054]
- DR92_4017: polyamine ABC transporter, ATP-binding family protein [K02052]
- DR92_4099: polyamine ABC transporter, ATP-binding family protein [K02052]
- DR92_2776: polyamine ABC transporter, ATP-binding family protein [K02052]
- DR92_3757: ABC transporter family protein [K02052]
- DR92_3806: ABC transporter family protein [K02052]
- DR92_2910: ABC transporter family protein [K02052]
- DR92_3150: ABC transporter family protein [K02052]
- DR92_967: periplasmic binding domain protein [K01999]
- DR92_668: receptor ligand binding region family protein [K01999]
- DR92_669: receptor ligand binding region family protein [K01999]
- DR92_207: receptor ligand binding region family protein [K01999]
- DR92_2762: receptor ligand binding region family protein [K01999]
- DR92_3820: periplasmic binding domain protein [K01999]
- DR92_3843: periplasmic binding domain protein [K01999]
- DR92_3849: periplasmic binding domain protein [K01999]
- DR92_4257: periplasmic binding domain protein [K01999]
- DR92_1379: receptor ligand binding region family protein [K01999]
- DR92_964: branched-chain amino acid transport system / permease component family protein [K01997]
- DR92_663: branched-chain amino acid transport system / permease component family protein [K01997]
- DR92_2761: branched-chain amino acid transport system / permease component family protein [K01997]
- DR92_3821: branched-chain amino acid transport system / permease component family protein [K01997]
- DR92_3844: branched-chain amino acid transport system / permease component family protein [K01997]
- DR92_4256: branched-chain amino acid transport system / permease component family protein [K01997]
- DR92_664: branched-chain amino acid transport system / permease component family protein [K01998]
- DR92_3822: branched-chain amino acid transport system / permease component family protein [K01998]
- DR92_3845: branched-chain amino acid transport system / permease component family protein [K01998]
- DR92_963: branched-chain amino acid transport system / permease component family protein [K01998]
- DR92_2760: branched-chain amino acid transport system / permease component family protein [K01998]
- DR92_4255: branched-chain amino acid transport system / permease component family protein [K01998]
- DR92_966: ABC transporter family protein [K01995]
- DR92_665: ABC transporter family protein [K01995]
- DR92_2759: ABC transporter family protein [K01995]
- DR92_3823: ABC transporter family protein [K01995]
- DR92_3846: ABC transporter family protein [K01995]
- DR92_4254: ABC transporter family protein [K01995]
- DR92_666: ABC transporter family protein [K01996]
- DR92_3824: ABC transporter family protein [K01996]
- DR92_3847: ABC transporter family protein [K01996]
- DR92_965: ABC transporter family protein [K01996]
- DR92_2757: ABC transporter family protein [K01996]
- DR92_4253: ABC transporter family protein [K01996]
- DR92_831: bacterial transcriptional regulator family protein [K20539]
- DR92_2567: AMP-binding enzyme family protein [K01897; EC 6.2.1.3]
- DR92_4069: ferric uptake regulator family protein [K09823]
- ribD (DR92_1983): riboflavin biosynthesis protein RibD [K11752; EC 3.5.4.26, 1.1.1.193]
- DR92_2622: hypothetical protein [K09936]
- DR92_2886: bacterial extracellular solute-binding s, 5 Middle family protein [K15580]
- DR92_2887: bacterial extracellular solute-binding s, 5 Middle family protein [K15580]
- DR92_2890: bacterial extracellular solute-binding s, 5 Middle family protein [K15580]
- DR92_2885: binding--dependent transport system inner membrane component family protein [K15581]
- DR92_2884: binding--dependent transport system inner membrane component family protein [K15582]
- nikE (DR92_2883): nickel import ATP-binding protein NikE [K10823, K15583]
- DR92_2845: transmembrane protein [K02035]
- DR92_3376: bacterial extracellular solute-binding s, 5 Middle family protein [K02035]
- DR92_2688: bacterial extracellular solute-binding s, 5 Middle family protein [K02035]
- DR92_2705: bacterial extracellular solute-binding s, 5 Middle family protein [K02035]
- DR92_850: bacterial extracellular solute-binding s, 5 Middle family protein [K02035]
- DR92_2751: bacterial extracellular solute-binding s, 5 Middle family protein [K02035]
- DR92_3765: bacterial extracellular solute-binding s, 5 Middle family protein [K02035]
- DR92_3777: bacterial extracellular solute-binding s, 5 Middle family protein [K02035]
- DR92_1323: bacterial extracellular solute-binding s, 5 Middle family protein [K02035]
- DR92_3520: bacterial extracellular solute-binding s, 5 Middle family protein [K02035]
- DR92_1394: bacterial extracellular solute-binding s, 5 Middle family protein [K02035]
- DR92_3547: bacterial extracellular solute-binding s, 5 Middle family protein [K02035]
- DR92_3415: bacterial extracellular solute-binding s, 5 Middle family protein [K02035]
- DR92_3168: bacterial extracellular solute-binding s, 5 Middle family protein [K02035]
- DR92_2958: bacterial extracellular solute-binding s, 5 Middle family protein [K02035]
- DR92_4288: bacterial extracellular solute-binding s, 5 Middle family protein [K02035]
- DR92_1929: bacterial extracellular solute-binding s, 5 Middle family protein [K02035]
- gsiC (DR92_2706): glutathione transport system permease protein gsiC [K02033]
- DR92_3375: binding--dependent transport system inner membrane component family protein [K02033]
- DR92_2689: binding--dependent transport system inner membrane component family protein [K02033]
- DR92_851: binding--dependent transport system inner membrane component family protein [K02033]
- DR92_2752: binding--dependent transport system inner membrane component family protein [K02033]
- DR92_1928: binding--dependent transport system inner membrane component family protein [K02033]
- DR92_3764: binding--dependent transport system inner membrane component family protein [K02033]
- DR92_3776: binding--dependent transport system inner membrane component family protein [K02033]
- DR92_1326: binding--dependent transport system inner membrane component family protein [K02033]
- DR92_3519: binding--dependent transport system inner membrane component family protein [K02033]
- DR92_1393: binding--dependent transport system inner membrane component family protein [K02033]
- DR92_3546: binding--dependent transport system inner membrane component family protein [K02033]
- DR92_3414: binding--dependent transport system inner membrane component family protein [K02033]
- DR92_3169: binding--dependent transport system inner membrane component family protein [K02033]
- DR92_4289: binding--dependent transport system inner membrane component family protein [K02033]
- DR92_4126: binding--dependent transport system inner membrane component family protein [K02034]
- DR92_3374: binding--dependent transport system inner membrane component family protein [K02034]
- DR92_2690: binding--dependent transport system inner membrane component family protein [K02034]
- DR92_2707: binding--dependent transport system inner membrane component family protein [K02034]
- DR92_2753: binding--dependent transport system inner membrane component family protein [K02034]
- DR92_1927: binding--dependent transport system inner membrane component family protein [K02034]
- DR92_852: binding--dependent transport system inner membrane component family protein [K02034]
- DR92_3763: binding--dependent transport system inner membrane component family protein [K02034]
- DR92_3775: binding--dependent transport system inner membrane component family protein [K02034]
- DR92_1327: binding--dependent transport system inner membrane component family protein [K02034]
- DR92_3518: binding--dependent transport system inner membrane component family protein [K02034]
- DR92_1392: binding--dependent transport system inner membrane component family protein [K02034]
- DR92_3413: binding--dependent transport system inner membrane component family protein [K02034]
- DR92_3170: binding--dependent transport system inner membrane component family protein [K02034]
- DR92_4290: binding--dependent transport system inner membrane component family protein [K02034]
- DR92_3545: binding--dependent transport system inner membrane component family protein [K02031, K02034]
- nikE (DR92_4125): nickel import ATP-binding protein NikE [K02031, K02032]
- nikE (DR92_1931): nickel import ATP-binding protein NikE [K02031, K02032]
- nikE (DR92_3762): nickel import ATP-binding protein NikE [K02031, K02032]
- nikE (DR92_3171): nickel import ATP-binding protein NikE [K02031, K02032]
- nikE (DR92_3513): nickel import ATP-binding protein NikE [K02031, K02032]
- DR92_1391: hypothetical protein [K02031]
- DR92_2708: hypothetical protein [K02031]
- DR92_4291: ABC transporter family protein [K02031]
- DR92_2754: ABC transporter family protein [K02031]
- DR92_3412: ABC transporter family protein [K02031]
- DR92_853: hypothetical protein [K02031]
- DR92_1324: hypothetical protein [K02031]
- DR92_3774: ABC transporter family protein [K02031]
- nikE (DR92_3373): nickel import ATP-binding protein NikE [K02031, K02032]
- nikE (DR92_2687): nickel import ATP-binding protein NikE [K02031, K02032]
- DR92_3544: ABC transporter family protein [K02032]
- DR92_2709: ABC transporter family protein [K02032]
- DR92_3773: ABC transporter family protein [K02032]
- DR92_4292: ABC transporter family protein [K02032]
- DR92_854: ABC transporter family protein [K02032]
- DR92_1325: hypothetical protein [K02032]
- DR92_3411: ABC transporter family protein [K02032]
- DR92_1390: ABC transporter family protein [K02032]
- DR92_2755: ABC transporter family protein [K02032]
- yidC (DR92_926): membrane protein insertase, YidC/Oxa1 family [K03217]
- secD (DR92_1797): export membrane protein SecD [K12257]
- secD (DR92_1348): export membrane protein SecD [K12257]
- secE (DR92_1434): preprotein translocase, SecE subunit [K03073]
- secG (DR92_1544): preprotein translocase, SecG subunit [K03075]
- secY (DR92_1468): preprotein translocase, SecY subunit [K03076]
- yajC (DR92_1798): preprotein translocase, YajC subunit [K03210]
- secA (DR92_564): preprotein translocase, SecA subunit [K03070; EC 7.4.2.8]
- ftsY (DR92_466): signal recognition particle-docking protein FtsY [K03110]
- secB (DR92_385): protein-export chaperone SecB [K03071]
- ffh (DR92_627): signal recognition particle protein [K03106; EC 3.6.5.4]

## Compounds on the reference map, across all species
Oxygen; Orthophosphate; Sulfate; Succinate semialdehyde; 4-Aminobutanoate; L-Noradrenaline; L-Adrenaline; L-Fucose; N-Butyryl-L-homoserine lactone; N-(3-Oxooctanoyl)homoserine lactone; N-Heptanoylhomoserine lactone; N-(3-Hydroxy-7-cis-tetradecenoyl)homoserine lactone; 2-Heptyl-3-hydroxy-quinolone; AI-2; 3',5'-Cyclic diGMP; CAI-1; N-Acyl-L-homoserine lactone; cis-11-Methyl-2-dodecenoic acid; 2-Heptyl-4(1H)-quinolone; N-(4-Coumaroyl)-L-homoserine lactone; (4S)-4-Hydroxy-5-phosphooxypentane-2,3-dione; N-(3-Hydroxybutanoyl)-L-homoserine lactone; N-Hexanoyl-L-homoserine lactone; N-(3-Oxohexanoyl)-L-homoserine lactone; N-Octanoyl-L-homoserine lactone; N-3-Hydroxyoctanoyl-L-homoserine lactone; N-3-Oxo-dodecanoyl-L-homoserine lactone; cis-2-Dodecenoic acid; AIP-1; CSP; CSP; Blp; SHP2; SHP3; cCF10; iCF10; cAD1; iAD1; ComX pheromone; PhrA pentapeptide; PhrC pentapeptide; PhrE pentapeptide; PhrF pentapeptide; PhrG pentapeptide; PhrH pentapeptide; PhrK pentapeptide; NprX peptide; PapR peptide; AIP-2; AIP-3; AIP-4; AgrD peptide; AgrD1 peptide; GBAP; R-THMF

## Related pathways
- Phenazine biosynthesis; Flagellar assembly
